Organism: Durio zibethinus
Source: MapMan bin assignment (PLAZA 5.0)

Genes assigned to this bin (1):
- Duzib138G1717

MapMan bin: RNA processing > organelle machinery > RNA modification > C-to-U RNA editing > PPR-type RNA editing factor activities > RNA editing factor (MEF7)
Identifier: 16.11.3.3.4.5
Parent bin: RNA processing > organelle machinery > RNA modification > C-to-U RNA editing > PPR-type RNA editing factor activities
